Organism: Enterococcus casseliflavus EC20. Proteins placed by automatic annotation (unreviewed entries).

Sub-pathway: formate from pyruvate
Step 1 of 1: formate C-acetyltransferase (EC 2.3.1.54). Genes: ECBG_01967 (C9A4N2)
  formate + acetyl-CoA = pyruvate + CoA [RHEA:11844]

Pathway: pyruvate fermentation (fermentation) in Enterococcus casseliflavus EC20.
